Organism: Arabidopsis thaliana
Source: MapMan bin assignment (PLAZA 5.0)

Genes assigned to this bin (2):
- XIP1 (Leucine-rich repeat transmembrane protein kinase family protein)
- AT1G72180 (Leucine-rich receptor-like protein kinase family protein)

MapMan bin: Nutrient uptake > nitrogen assimilation > systemic nitrogen signalling > CEP-receptor kinase (CEPR)
Identifier: 25.1.1.2
Parent bin: Nutrient uptake > nitrogen assimilation > systemic nitrogen signalling
